# Cobalamin transport and metabolism - Polaribacter pectinis
KEGG pathway ppec04980
Organism: Polaribacter pectinis (Prokaryotes > Bacteria > Bacteroidota > Polaribacter)
Genes are placed on KEGG's reference pathway by orthology. The organism may not use every step.
Only part of this genome's gene assignments is listed here.
Class: Organismal Systems > Digestive system

[Interactions and regulation (reference wiring, genes placed by orthology)]
* H9W90_02965 [MMAB] activates Cob(II)alamin by binding.
* Cobamide coenzyme activates scpA/H9W90_01420 [MUT].
* Cobamide coenzyme binds meaB.
* meaB binds scpA/H9W90_01420 [MUT].

[Genes]
* metH (H9W90_09635): methionine synthase [K00548; EC 2.1.1.13]
* H9W90_09640: homocysteine S-methyltransferase family protein [K00548; EC 2.1.1.13]
* H9W90_02965: cob(I)yrinic acid a,c-diamide adenosyltransferase [K00798; EC 2.5.1.17]
* scpA (H9W90_01410): methylmalonyl-CoA mutase [K01847; EC 5.4.99.2]
* H9W90_01420: methylmalonyl-CoA mutase subunit beta [K01847; EC 5.4.99.2]
* meaB (H9W90_05410): GTPase [K07588; EC 3.6.5.-]
